GnRH signaling pathway - Cariama cristata (Red-legged seriema)
KEGG pathway ccri04912
Organism: Cariama cristata (Red-legged seriema) (Eukaryotes > Animals > Birds > Cariamiformes)
Derived from the reference map by orthology, which does not show that the pathway is active here.
Class: Organismal Systems > Endocrine system

Gonadotropin-releasing hormone (GnRH) secretion from the hypothalamus acts upon its receptor in the anterior pituitary to regulate the production and release of the gonadotropins, LH and FSH. The GnRHR is coupled to Gq/11 proteins to activate phospholipase C which transmits its signal to diacylglycerol (DAG) and inositol 1,4,5-trisphosphate (IP3). DAG activates the intracellular protein kinase C (PKC) pathway and IP3 stimulates release of intracellular calcium. In addition to the classical Gq/11, coupling of Gs is occasionally observed in a cell-specific fashion. Signaling downstream of protein kinase C (PKC) leads to transactivation of the epidermal growth factor (EGF) receptor and activation of mitogen-activated protein kinases (MAPKs), including extracellular-signal-regulated kinase (ERK), Jun N-terminal kinase (JNK) and p38 MAPK. Active MAPKs translocate to the nucleus, resulting in activation of transcription factors and rapid induction of early genes.

## Interactions and regulation (reference wiring, genes placed by orthology)
  GNRH1 activates 104164146 [GNRHR].
  104164146 [GNRHR] activates GNAS and GNA11/104168960 [GNAQ].
  GNAS activates ADCY7/ADCY8/ADCY9.
  ADCY7/ADCY8/ADCY9 is linked to 104167339 [PKA] via 3',5'-Cyclic AMP.
  104167339 [PKA] activates ATF4 by phosphorylation.
  GNA11/104168960 [GNAQ] activates PLCB4/PLCB1/PLCB2.
  PLCB4/PLCB1/PLCB2 is linked to ITPR1/ITPR3 via D-myo-Inositol 1,4,5-trisphosphate.
  PLCB4/PLCB1/PLCB2 is linked to PRKCD/104168796 [PRKCA] via Diacylglycerol.
  ITPR1/ITPR3 is linked to CALML4 group (CALML4, CALM1, 104166475 [CALM], 104160048 [CALM], 104156881 [CALM]) via Calcium cation.
  CALML4 group activates CAMK2D/CAMK2A.
  PRKCD/104168796 [PRKCA] acts indirectly on MAP3K1 group (MAP3K1, MAP3K2, MAP3K3, MAP3K4, 104163806 [MAP3K3]), MAPK7, PLA2G4F group (PLA2G4F, PLA2G4A, 104169098 [PLA2G4], 104158047 [PLA2G4], 104158048 [PLA2G4], 104158049 [PLA2G4], 104158053 [PLA2G4], 104158055 [PLA2G4], 104158056 [PLA2G4]), PLD1, 104167078 [SRC] and PTK2B.
  PRKCD/104168796 [PRKCA] activates RAF1 by phosphorylation.
  MAP3K1 group activates 104169564 [MAP2K3]/104169320 [MAP2K6] by phosphorylation.
  104169564 [MAP2K3]/104169320 [MAP2K6] activates MAPK12 group (MAPK12, MAPK13, MAPK14, 104166757 [P38]) by phosphorylation.
  104167078 [SRC] acts indirectly on CDC42.
  104167078 [SRC] activates EGFR by phosphorylation.
  104167078 [SRC] indirectly activates HRAS/KRAS/NRAS.
  CDC42 acts indirectly on MAP3K1.
  EGFR activates GRB2.
  GRB2 activates SOS2/SOS1.
  SOS2/SOS1 activates HRAS/KRAS/NRAS.
  HRAS/KRAS/NRAS activates RAF1.
  RAF1 activates MAP2K2/104158875 [MAP2K1] by phosphorylation.
  MAP2K2/104158875 [MAP2K1] activates MAPK1 by phosphorylation.
  MAPK1 activates 104157130 [EGR1] by phosphorylation.
  MMP2 activates HBEGF.
  HBEGF activates EGFR.
  MAPK8/MAPK9/104165937 [JNK] activates JUN by phosphorylation.

## Genes
  GNRH1 (104156764): progonadoliberin-1 [K05252]
  104164146: gonadotropin-releasing hormone II receptor-like [K04280]
  GNAS (104167814): guanine nucleotide-binding protein G(s) subunit alpha isoform X1 [K04632]
  ADCY7 (104157350): adenylate cyclase type 7 [K08047; EC 4.6.1.1]
  ADCY8 (104162029): adenylate cyclase type 8 [K08048; EC 4.6.1.1]
  ADCY9 (104168626): adenylate cyclase type 9 [K08049; EC 4.6.1.1]
  104167339: cAMP-dependent protein kinase catalytic subunit beta isoform X1 [K04345; EC 2.7.11.11]
  ATF4 (104167940): cyclic AMP-dependent transcription factor ATF-4 [K04374]
  104168960: guanine nucleotide-binding protein G(q) subunit alpha [K04634]
  GNA11 (104157544): guanine nucleotide-binding protein subunit alpha-11 [K04635]
  PLCB4 (104161116): 1-phosphatidylinositol 4,5-bisphosphate phosphodiesterase beta-4 isoform X1 [K05858; EC 3.1.4.11]
  PLCB1 (104165334): 1-phosphatidylinositol 4,5-bisphosphate phosphodiesterase beta-1 [K05858; EC 3.1.4.11]
  PLCB2 (104169665): 1-phosphatidylinositol 4,5-bisphosphate phosphodiesterase beta-2 [K05858; EC 3.1.4.11]
  ITPR1 (104159719): inositol 1,4,5-trisphosphate receptor type 1 isoform X1 [K04958]
  ITPR3 (104167680): inositol 1,4,5-trisphosphate receptor type 3 [K04960]
  CALML4 (104157977): calmodulin-like protein 4 [K02183]
  CALM1 (104162712): LOW QUALITY PROTEIN: calmodulin [K02183]
  104166475: calmodulin, striated muscle [K02183]
  104160048: calmodulin-like [K02183]
  104156881: calmodulin-like [K02183]
  CAMK2D (104157931): calcium/calmodulin-dependent protein kinase type II subunit delta [K04515; EC 2.7.11.17]
  CAMK2A (104159535): calcium/calmodulin-dependent protein kinase type II subunit alpha [K04515; EC 2.7.11.17]
  104168796: protein kinase C alpha type [K02677; EC 2.7.11.13]
  PRKCD (104163194): protein kinase C delta type isoform X1 [K06068; EC 2.7.11.13]
  CACNA1D (104161553): LOW QUALITY PROTEIN: voltage-dependent L-type calcium channel subunit alpha-1D [K04851]
  CACNA1S (104157381): voltage-dependent L-type calcium channel subunit alpha-1S [K04857]
  MAP3K1 (104157655): mitogen-activated protein kinase kinase kinase 1 [K04416; EC 2.7.11.25]
  MAP3K2 (104162623): mitogen-activated protein kinase kinase kinase 2 [K04420; EC 2.7.11.25]
  MAP3K3 (104162271): mitogen-activated protein kinase kinase kinase 3 isoform X1 [K04421; EC 2.7.11.25]
  104163806: mitogen-activated protein kinase kinase kinase 2-like [K04421; EC 2.7.11.25]
  MAP3K4 (104168452): mitogen-activated protein kinase kinase kinase 4 [K04428; EC 2.7.11.25]
  104169564: dual specificity mitogen-activated protein kinase kinase 3 [K04432; EC 2.7.12.2]
  104169320: dual specificity mitogen-activated protein kinase kinase 6-like [K04433; EC 2.7.12.2]
  MAPK12 (104161750): mitogen-activated protein kinase 12 [K04441; EC 2.7.11.24]
  MAPK13 (104158274): mitogen-activated protein kinase 13 [K04441; EC 2.7.11.24]
  MAPK14 (104158275): mitogen-activated protein kinase 14 [K04441; EC 2.7.11.24]
  104166757: mitogen-activated protein kinase 11-like [K04441; EC 2.7.11.24]
  MAPK7 (104159542): mitogen-activated protein kinase 7 [K04464; EC 2.7.11.24]
  104169098: cytosolic phospholipase A2 beta-like [K16342; EC 3.1.1.4]
  104158047: cytosolic phospholipase A2 epsilon-like [K16342; EC 3.1.1.4]
  104158048: cytosolic phospholipase A2 epsilon-like [K16342; EC 3.1.1.4]
  104158049: cytosolic phospholipase A2 epsilon-like [K16342; EC 3.1.1.4]
  PLA2G4F (104158051): LOW QUALITY PROTEIN: cytosolic phospholipase A2 zeta [K16342; EC 3.1.1.4]
  104158053: cytosolic phospholipase A2 epsilon-like [K16342; EC 3.1.1.4]
  104158055: cytosolic phospholipase A2 epsilon-like [K16342; EC 3.1.1.4]
  104158056: cytosolic phospholipase A2 epsilon-like [K16342; EC 3.1.1.4]
  PLA2G4A (104159478): cytosolic phospholipase A2 [K16342; EC 3.1.1.4]
  PLD1 (104161917): phospholipase D1 [K01115; EC 3.1.4.4]
  104167078: proto-oncogene tyrosine-protein kinase Src-like [K05704; EC 2.7.10.2]
  CDC42 (104169020): cell division control protein 42 homolog isoform X1 [K04393]
  MAPK8 (104168638): mitogen-activated protein kinase 8 isoform X1 [K04440; EC 2.7.11.24]
  104165937: mitogen-activated protein kinase 10 isoform X1 [K04440; EC 2.7.11.24]
  MAPK9 (104164462): mitogen-activated protein kinase 9 isoform X1 [K04440; EC 2.7.11.24]
  JUN (104166894): transcription factor AP-1 [K04448]
  CGA (104156610): glycoprotein hormones alpha chain [K08522]
  FSHB (104161989): follitropin subunit beta [K05250]
  PTK2B (104164311): protein-tyrosine kinase 2-beta [K05871; EC 2.7.10.2]
  MMP2 (104166870): 72 kDa type IV collagenase isoform X1 [K01398; EC 3.4.24.24]
  HBEGF (104167305): proheparin-binding EGF-like growth factor [K08523]
  EGFR (104165764): epidermal growth factor receptor [K04361; EC 2.7.10.1]
  GRB2 (104163675): growth factor receptor-bound protein 2 [K04364]
  SOS2 (104169016): son of sevenless homolog 2 [K03099]
  SOS1 (104161965): son of sevenless homolog 1 [K03099]
  HRAS (104158389): GTPase HRas [K02833]
  KRAS (104156747): GTPase KRas isoform X1 [K07827]
  NRAS (104156287): GTPase NRas [K07828]
  RAF1 (104158886): RAF proto-oncogene serine/threonine-protein kinase isoform X1 [K04366; EC 2.7.11.1]
  104158875: dual specificity mitogen-activated protein kinase kinase 1 [K04368; EC 2.7.12.2]
  MAP2K2 (104154633): dual specificity mitogen-activated protein kinase kinase 2 [K04369; EC 2.7.12.2]
  MAPK1 (104162895): mitogen-activated protein kinase 1 [K04371; EC 2.7.11.24]
  104157130: LOW QUALITY PROTEIN: early growth response protein 1-B-like [K09203]
